CTP biosynthesis via salvage pathway in Rahnella aquatilis CIP 78.65 = ATCC 33071

Class: Pyrimidine metabolism. Proteins placed by automatic annotation (unreviewed entries).

Sub-pathway: CTP from cytidine
Step 1 of 3: uridine/cytidine kinase (EC 2.7.1.48). Genes: udk (Rahaq2_1825, H2IUQ0)
  cytidine + ATP = CMP + ADP + H(+) [RHEA:24674]
  uridine + ATP = UMP + ADP + H(+) [RHEA:16825]
